Organism: Homo sapiens

Components:
MFAP5 (Microfibrillar-associated protein 5, UniProt Q13361)
CES3 (Carboxylesterase 3, UniProt Q6UWW8)

hu.MAP: huMAP3_12786.1
Evidence: machine learning method evidence used in automatic assertion (ECO:0008004)

Complex: Predicted complex CES3-MFAP5
Complex Portal accession: CPX-12747